Organism: Peptoanaerobacter stomatis. Proteins placed by automatic annotation (unreviewed entries).

Member: aldose 1-epimerase (EC 5.1.3.3). Genes: HMPREF1143_1345 (J5URB7)
  alpha-D-glucose = beta-D-glucose [RHEA:10264]

Pathway: hexose metabolism (carbohydrate metabolism) in Peptoanaerobacter stomatis.
